Organism: Mus musculus
Source: Rat Genome Database disease ontology annotations
Evidence codes: ISO sequence orthology

Genes annotated directly (1):
- Rb1 (RB transcriptional corepressor 1): ISO from ClinVar PMID:27983729

Disease: unilateral retinoblastoma
A retinoblastoma that effects only one eye.
Identifier: DOID:4651
Parent terms: is a retinoblastoma
